Longevity regulating pathway - multiple species in Sungouiella intermedia
Subsystem of Candida_intermedia (sint-GEM), a genome-scale metabolic model of Sungouiella intermedia. It holds 4 reactions and 6 genes.

reaction | equation | compartment | EC | gene rule | PMID
r_0147: adenylate cyclase | ATP -> 3',5'-cyclic AMP + diphosphate | cytoplasm | 4.6.1.1 | YJL005W | -
r_0256: catalase | 2 hydrogen peroxide -> 2 H2O + oxygen | peroxisome | 1.11.1.6 | YDR256C | 9931255
r_0767: NAD nucleosidase nuclear | H2O + NAD -> ADP-ribose + H+ + nicotinamide | nucleus | 3.5.1.- | YDL042C or YOR025W or YPL015C | 17482543
r_0781: nicotinamidase | H2O + nicotinamide -> ammonium + nicotinate | cytoplasm | 3.5.1.19 | YGL037C | -